3-deoxy-D-manno-octulosonate biosynthesis in Flavobacterium sangjuense

Class: Carbohydrate biosynthesis. Proteins placed by automatic annotation (unreviewed entries).

Sub-pathway: 3-deoxy-D-manno-octulosonate from D-ribulose 5-phosphate
Step 2 of 3: 3-deoxy-8-phosphooctulonate synthase (EC 2.5.1.55). Genes: kdsA_2 (GS03_02468, A0A4P7PVY0)
  D-arabinose 5-phosphate + phosphoenolpyruvate + H2O = 3-deoxy-alpha-D-manno-2-octulosonate-8-phosphate + phosphate [RHEA:14053]
